Cell division > cell cycle organisation > cell cycle control > regulatory helicase (RTEL)
Marchantia polymorpha, MapMan bin assignment (MapMan store resource 538)

Identifier: 13.2.1.7
Parent bin: Cell division > cell cycle organisation > cell cycle control

Genes assigned to this bin (1):
- mapoly0076s0066
